Organism: Homo sapiens

Predicted complexes listed under this subunit:
[this subunit], PIK3IP1 [hu.MAP3]
[this subunit], PIK3IP1, RBM24 [hu.MAP3]
[this subunit], PIK3IP1, RBM24, RBM38 [hu.MAP3]

Subunit: SRD5A2